A KEGG organism pathway
Organism: Streptomyces liliifuscus (Prokaryotes > Bacteria > Actinomycetota > Streptomyces)
Derived from the reference map by orthology, which does not show that the pathway is active here.

Reaction sequence 1
1) L-Aspartate => 4-Phospho-L-aspartate. ATP + L-Aspartate <=> ADP + 4-Phospho-L-aspartate (R00480, EC 2.7.2.4). Catalysed by aspartate kinase: JEQ17_25385.
2) 4-Phospho-L-aspartate => L-Aspartate 4-semialdehyde. L-Aspartate 4-semialdehyde + Orthophosphate + NADP+ <=> 4-Phospho-L-aspartate + NADPH + H+ (R02291, EC 1.2.1.11). Catalysed by aspartate-semialdehyde dehydrogenase: JEQ17_25390, JEQ17_30485.
3) L-Aspartate 4-semialdehyde => (2S,4S)-4-Hydroxy-2,3,4,5-tetrahydrodipicolinate. L-Aspartate 4-semialdehyde + Pyruvate <=> (2S,4S)-4-Hydroxy-2,3,4,5-tetrahydrodipicolinate + H2O (R10147, EC 4.3.3.7). Catalysed by 4-hydroxy-tetrahydrodipicolinate synthase: dapA (JEQ17_13770), JEQ17_31245, dapA (JEQ17_35270), JEQ17_35440.
4) (2S,4S)-4-Hydroxy-2,3,4,5-tetrahydrodipicolinate => 2,3,4,5-Tetrahydrodipicolinate. 2,3,4,5-Tetrahydrodipicolinate + NAD+ + H2O <=> (2S,4S)-4-Hydroxy-2,3,4,5-tetrahydrodipicolinate + NADH + H+ (R04198, EC 1.17.1.8). Catalysed by 4-hydroxy-tetrahydrodipicolinate reductase: JEQ17_13795. Alternatively: 2,3,4,5-Tetrahydrodipicolinate + NADP+ + H2O <=> (2S,4S)-4-Hydroxy-2,3,4,5-tetrahydrodipicolinate + NADPH + H+ (R04199, EC 1.17.1.8). Catalysed by 4-hydroxy-tetrahydrodipicolinate reductase: JEQ17_13795.
5) 2,3,4,5-Tetrahydrodipicolinate => N-Succinyl-2-L-amino-6-oxoheptanedioate. Succinyl-CoA + 2,3,4,5-Tetrahydrodipicolinate + H2O <=> CoA + N-Succinyl-2-L-amino-6-oxoheptanedioate (R04365, EC 2.3.1.117). Catalysed by 2,3,4,5-tetrahydropyridine-2,6-dicarboxylate N-succinyltransferase: dapD (JEQ17_35255).
6) N-Succinyl-2-L-amino-6-oxoheptanedioate <=> N-Succinyl-LL-2,6-diaminoheptanedioate. N-Succinyl-LL-2,6-diaminoheptanedioate + 2-Oxoglutarate <=> N-Succinyl-2-L-amino-6-oxoheptanedioate + L-Glutamate (R04475, EC 2.6.1.17). Catalysed by acetylornithine/N-succinyldiaminopimelate aminotransferase: JEQ17_37750; N-succinyldiaminopimelate aminotransferase: JEQ17_25110.
7) N-Succinyl-LL-2,6-diaminoheptanedioate => LL-2,6-Diaminoheptanedioate. N-Succinyl-LL-2,6-diaminoheptanedioate + H2O <=> Succinate + LL-2,6-Diaminoheptanedioate (R02734, EC 3.5.1.18). Catalysed by succinyl-diaminopimelate desuccinylase: JEQ17_16945, JEQ17_28925.
8) LL-2,6-Diaminoheptanedioate <=> meso-2,6-Diaminoheptanedioate (R02735, EC 5.1.1.7). Catalysed by diaminopimelate epimerase: JEQ17_13540.
9) meso-2,6-Diaminoheptanedioate => L-Lysine. meso-2,6-Diaminoheptanedioate <=> L-Lysine + CO2 (R00451, EC 4.1.1.20). Catalysed by diaminopimelate decarboxylase: lysA (JEQ17_15785), JEQ17_19135, JEQ17_40515, lysA (JEQ17_43400), JEQ17_44350.

Further reactions
  N6-(L-1,3-Dicarboxypropyl)-L-lysine <=> L-Lysine. N6-(L-1,3-Dicarboxypropyl)-L-lysine + NAD+ + H2O <=> L-Lysine + 2-Oxoglutarate + NADH + H+ (R00715, EC 1.5.1.7). Catalysed by saccharopine dehydrogenase (NAD+, L-lysine forming): JEQ17_09520.
  meso-2,6-Diaminoheptanedioate => UDP-N-acetylmuramoyl-L-alanyl-gamma-D-glutamyl-meso-2,6-diaminopimelate. ATP + UDP-N-acetylmuramoyl-L-alanyl-D-glutamate + meso-2,6-Diaminoheptanedioate <=> ADP + Orthophosphate + UDP-N-acetylmuramoyl-L-alanyl-gamma-D-glutamyl-meso-2,6-diaminopimelate (R02788, EC 6.3.2.13). Catalysed by UDP-N-acetylmuramoyl-L-alanyl-D-glutamate--2,6-diaminopimelate ligase: JEQ17_34030.
  UDP-N-acetylmuramoyl-L-alanyl-gamma-D-glutamyl-meso-2,6-diaminopimelate => UDP-N-acetylmuramoyl-L-alanyl-D-glutamyl-6-carboxy-L-lysyl-D-alanyl-D-alanine. ATP + UDP-N-acetylmuramoyl-L-alanyl-gamma-D-glutamyl-meso-2,6-diaminopimelate + D-Alanyl-D-alanine <=> ADP + Orthophosphate + UDP-N-acetylmuramoyl-L-alanyl-D-glutamyl-6-carboxy-L-lysyl-D-alanyl-D-alanine (R04617, EC 6.3.2.10). Catalysed by UDP-N-acetylmuramoyl-tripeptide--D-alanyl-D-alanine ligase: JEQ17_34035.
  L-Homoserine <=> L-Aspartate 4-semialdehyde. L-Homoserine + NAD+ <=> L-Aspartate 4-semialdehyde + NADH + H+ (R01773, EC 1.1.1.3). Catalysed by homoserine dehydrogenase: JEQ17_00675, JEQ17_15780.
  L-Homoserine <=> L-Aspartate 4-semialdehyde. L-Homoserine + NADP+ <=> L-Aspartate 4-semialdehyde + NADPH + H+ (R01775, EC 1.1.1.3). Catalysed by homoserine dehydrogenase: JEQ17_00675, JEQ17_15780.

Compounds on the reference map, across all species
Acetyl-CoA; 2-Oxoglutarate; L-Lysine; L-Aspartate; L-Homoserine; 2-Oxoadipate; L-Aspartate 4-semialdehyde; N6-(L-1,3-Dicarboxypropyl)-L-lysine; LL-2,6-Diaminoheptanedioate; meso-2,6-Diaminoheptanedioate; L-2-Aminoadipate; (R)-2-Hydroxybutane-1,2,4-tricarboxylate; 4-Phospho-L-aspartate; L-2-Amino-6-oxoheptanedioate; 2,3,4,5-Tetrahydrodipicolinate; (Z)-But-1-ene-1,2,4-tricarboxylate; L-2-Aminoadipate 6-semialdehyde; N6-Acetyl-LL-2,6-diaminoheptanedioate; N-Succinyl-LL-2,6-diaminoheptanedioate; N-Succinyl-2-L-amino-6-oxoheptanedioate; UDP-N-acetylmuramoyl-L-alanyl-gamma-D-glutamyl-meso-2,6-diaminopimelate; UDP-N-acetylmuramoyl-L-alanyl-D-glutamyl-6-carboxy-L-lysyl-D-alanyl-D-alanine; alpha-Aminoadipoyl-S-acyl enzyme; N-Acetyl-L-2-amino-6-oxopimelate; L-2-Aminoadipate adenylate; Homoisocitrate; L-Pyrrolysine; LysW-gamma-L-alpha-aminoadipate; LysW-gamma-L-alpha-aminoadipyl 6-phosphate; LysW-gamma-L-alpha-aminoadipate 6-semialdehyde; LysW-gamma-L-lysine; (2S,4S)-4-Hydroxy-2,3,4,5-tetrahydrodipicolinate; (2R,3R)-3-Methylornithine; (2R,3R)-3-Methylornithinyl-N6-lysine; (2R,3R)-3-Methylglutamyl-5-semialdehyde-N6-lysine

The pathway described above: Lysine biosynthesis - Streptomyces liliifuscus
KEGG pathway slf00300
Class: Metabolism > Amino acid metabolism

Modules complete in this genome
  Lysine biosynthesis, succinyl-DAP pathway, aspartate => lysine (M00016)

Related pathways
  Glycolysis / Gluconeogenesis; Citrate cycle (TCA cycle); Alanine, aspartate and glutamate metabolism; Glycine, serine and threonine metabolism; Lysine degradation; Peptidoglycan biosynthesis; Pyruvate metabolism
